Purine catabolism in Enterococcus saccharolyticus 30 1
Subsystem of AGORA2 Enterococcus saccharolyticus 30 1, a genome-scale metabolic model of Enterococcus saccharolyticus 30 1, version 2.01. It holds 19 reactions and 27 genes.

reaction | equation | compartment | EC | gene rule | PMID
5AIZCDC: 5aizc decarboxylase | 5-amino-1-(5-phospho-D-ribosyl)imidazole-4-carboxylate + proton -> 5-amino-1-(5-phospho-D-ribosyl)imidazole + Carbon dioxide | cytosol | 4.1.1.21 | (HMPREF9478_RS11110 and HMPREF9478_RS11105) or HMPREF9478_RS11110 or HMPREF9478_RS11105 | -
5HISAH: 5-Hydroxyisourate amidohydrolase | 5-Hydroxyisourate + Water <-> 5-Hydroxy-2-oxo-4-ureido-2,5-dihydro-1H-imidazole-5-carboxylate + proton | cytosol | - | WP_005471083.1 or WP_005469839.1 or HMPREF9478_RS14320 or WP_005473168.1 | -
ADA: Adenosine Deaminase | Adenosine + Water + proton -> Inosine + Ammonium | cytosol | 3.5.4.4 | WP_003126094.1 or HMPREF9478_RS07695 or HMPREF9478_RS05070 or WP_003127488.1 | -
PUNP5: Purine-Nucleoside Phosphorylase (Inosine) | Inosine + hydrogenphosphate <-> Hypoxanthine + alpha-D-Ribose 1-phosphate | cytosol | 2.4.2.1, 2.4.2.15 | (HMPREF9478_RS01160 or HMPREF9478_RS01165) or (WP_005470023.1 or WP_003127946.1) | -
PUNP6: Purine-Nucleoside Phosphorylase (Deoxyinosine) | Deoxyinosine + hydrogenphosphate <-> 2-Deoxy-D-ribose 1-phosphate + Hypoxanthine | cytosol | 2.4.2.1, 2.4.2.4 | (HMPREF9478_RS01160 or HMPREF9478_RS01165) or (WP_003127946.1 or WP_005470023.1) | -
PUNP2: Purine-Nucleoside Phosphorylase (Deoxyadenosine) | 2-deoxyadenosine + hydrogenphosphate <-> 2-Deoxy-D-ribose 1-phosphate + Adenine | cytosol | 2.4.2.1 | (HMPREF9478_RS01160 or HMPREF9478_RS01165) or (WP_005470023.1 or WP_003127946.1) | -
PUNP4: Purine-Nucleoside Phosphorylase (Deoxyguanosine) | Deoxyguanosine + hydrogenphosphate <-> 2-Deoxy-D-ribose 1-phosphate + Guanine | cytosol | 2.4.2.1, 2.4.2.4 | (HMPREF9478_RS01160 or HMPREF9478_RS01165) or (WP_003127946.1 or WP_005470023.1) | -
GUAD: Guanine Deaminase | Guanine + Water + proton -> Ammonium + Xanthine | cytosol | 3.5.4.3 | (WP_003125632.1 or HMPREF9478_RS03470) or (WP_003126094.1 or HMPREF9478_RS07695 or WP_003127488.1 or HMPREF9478_RS05070) | -
XNTHNH: Xanthine hydrolysis | Water + Xanthine <-> 5-Ureido-4-imidazole carboxylate + proton | cytosol | - | HMPREF9478_RS07815 | -
UICH: 5-Ureido-4-imidazole carboxylate hydrolase | 5-Ureido-4-imidazole carboxylate + Water + 2 proton <-> 4-Amino-5-imidazolecarboxylic acid + Carbon dioxide + Ammonium | cytosol | - | WP_003125629.1 or HMPREF9478_RS03460 | -
XPPT: xanthine phosphoribosyltransferase | 5-Phospho-alpha-D-ribose 1-diphosphate + Xanthine -> Diphosphate + Xanthosine 5-phosphate | cytosol | 2.4.2.22, 2.4.2.8 | HMPREF9478_RS13145 or (HMPREF9478_RS11095 or WP_005472492.1) | -
PUNP3: Purine-Nucleoside Phosphorylase (Guanosine) | Guanosine + hydrogenphosphate <-> Guanine + alpha-D-Ribose 1-phosphate | cytosol | 2.4.2.1, 2.4.2.15 | (HMPREF9478_RS01160 or HMPREF9478_RS01165) or (WP_005470023.1 or WP_003127946.1) | -
PNSDOPRT: Purine nucleoside:orthophosphate ribosyltransferase | Nebularine + hydrogenphosphate <-> Purine + alpha-D-Ribose 1-phosphate | cytosol | - | WP_003127946.1 or WP_005470023.1 | -
URNRT: Urate-3-ribonucleoside:orthophosphate D-ribosyltransferase | hydrogenphosphate + Urate-3-ribonucleoside <-> alpha-D-Ribose 1-phosphate + Urate | cytosol | - | WP_003127936.1 or HMPREF9478_RS01120 | -
ADNUC: adenosine hydrolase | Adenosine + Water -> Adenine + D-ribose | cytosol | 3.2.2.8 | HMPREF9478_RS03365 | -
FGLYH: N-Formiminoglycine hydroxylase | N-Formimidoylglycine <-> 4-Imidazolone + Water + proton | cytosol | - | HMPREF9478_RS07815 | -
URDGLYAH: Ureidoglycine aminohydrolase | Water + Ureidoglycine <-> Ammonium + (-)-Ureidoglycolate | cytosol | 3.5.3.26 | WP_003125629.1 or HMPREF9478_RS03460 | -
URDGLYCD: ureidoglycolate dehydrogenase | Nicotinamide adenine dinucleotide + (-)-Ureidoglycolate -> proton + Nicotinamide adenine dinucleotide - reduced + Oxalureate | cytosol | 1.1.1.154 | (WP_005470630.1 or HMPREF9478_RS03810) or (HMPREF9478_RS03810 or WP_005470630.1) | -
URDGLYCR: (S)-urdglyc[c]:nad[c]P+ oxidoreductase | Nicotinamide adenine dinucleotide phosphate + (-)-Ureidoglycolate <-> proton + Nicotinamide adenine dinucleotide phosphate - reduced + Oxalureate | cytosol | 1.1.1.154 | (WP_005470630.1 or HMPREF9478_RS03810) or (WP_005470630.1 or HMPREF9478_RS03810) | -